EMBL GEMs Corynebacterium callunae DSM 20147: genome-scale metabolic model of Corynebacterium callunae DSM 20147
Built automatically with CarveMe from the RefSeq genome (Machado et al. 2018, PMID 30192979).

The model has 1212 reactions, 899 metabolites and 629 genes. Metabolites by compartment: cytosol 619, extracellular space 148, periplasm 132.
The model file names no subsystems; reactions are grouped by the subsystem or pathway that their identifiers have in BiGG, VMH, KEGG or MetaCyc, so a group may be only a fragment of its pathway.

Subsystems (reactions, genes):
- Exchange and demand reactions: 146, 0
- Transport, Inner Membrane: 101, 44
- Cofactor and Prosthetic Group Biosynthesis: 100, 90
- Transport: 87, 64
- Nucleotide Salvage Pathway: 73, 41
- Glycerophospholipid metabolism: 66, 8
- Alternate Carbon Metabolism: 66, 48
- Cell Envelope Biosynthesis: 45, 32
- Transport, Outer Membrane Porin: 43, 0
- Inorganic Ion Transport and Metabolism: 35, 15
- Transport, extracellular: 34, 24
- Arginine and proline metabolism: 27, 22
- Purine and Pyrimidine Biosynthesis: 21, 23
- Glycolysis / Gluconeogenesis: 21, 31
- Tyrosine, Tryptophan, and Phenylalanine Metabolism: 19, 20
- Valine, leucine, and isoleucine metabolism: 14, 12
- Aromatic Compounds Degradation, B Ketoadipate pathway: 12, 14
- Methionine Metabolism: 12, 11
- Threonine and Lysine Metabolism: 12, 16
- Oxidative Phosphorylation: 12, 21
- Transport, Outer Membrane: 11, 0
- Cysteine Metabolism: 11, 13
- Folate Metabolism: 11, 7
- Citric Acid Cycle: 10, 11
- Histidine metabolism: 10, 11
- Reactions with no subsystem: 9, 6
- Glycine and Serine Metabolism: 9, 10
- Murein Recycling: 8, 3
- Pyruvate metabolism: 8, 8
- Redox Metabolism: 8, 9
- Pentose phosphate pathway: 8, 7
- 4 hydroxyphenylacetate catabolism: 7, 2
- Alanine and Aspartate Metabolism: 7, 10
- Carbohydrates and related molecules: 7, 3
- Phosphate and sulfur: 6, 1
- Anaplerotic Reactions: 6, 8
- Sulfur metabolism: 5, 4
- Vitamins and Cofactor Biosynthesis: 5, 3
- Polyprenyl Metabolism: 4, 1
- NAD Metabolism: 4, 1
- Lipopolysaccharide Biosynthesis / Recycling: 4, 0
- TCA cycle: 3, 4
- Methylglyoxal Metabolism: 3, 5
- Purine metabolism: 3, 1
- Fatty acid activation: 3, 2
- Glutamate metabolism: 3, 5
- Glyoxylate and dicarboxylate metabolism: 3, 1
- Glyoxylate Metabolism: 3, 2
- Nitrogen metabolism: 3, 2
- Murein Biosynthesis: 3, 4
- Amino Acid Metabolism: 3, 5
- Membrane Lipid Metabolism: 2, 1
- Nucleotide Metabolism: 2, 2
- Glycerolipid metabolism: 2, 2
- 1 2 Propanediol Catabolism: 2, 2
- Folate biosynthesis: 2, 0
- Riboflavin metabolism: 2, 2
- Central Metabolism: 2, 5
- Galactose metabolism: 2, 0
- Glutathione metabolism: 2, 2
- Putative Transporters: 2, 1
- Sugar Metabolism: 2, 2
- Biomass and maintenance functions: 2, 3
- Gluconeogenesis: 2, 1
- Respiration: 2, 1
- Pentose and glucuronate interconversions: 2, 2
- Cofactor Metabolism: 2, 2
- Benzoate degradation: 1, 1
- Urea cycle and metabolism of amino groups: 1, 1
- Aminosugars metabolism: 1, 1
- Nucleotides and nucleic acids: 1, 0
- Purine synthesis: 1, 0
- Thiamine metabolism: 1, 1
- Coenzymes and prosthetic groups: 1, 1
- IMP Biosynthesis: 1, 3
- Ubiquinone Biosynthesis: 1, 1
- Starch metabolism: 1, 1
- beta-Alanine metabolism: 1, 0
- Urea cycle/amino group metabolism: 1, 0
- Pyrimidine metabolism: 1, 1
- Secondary transporters: 1, 0
- UTP/CTP de novo Synthesis: 1, 1
- Pyrimidine catabolism: 1, 1
- Fatty Acid Degradation: 1, 1
- Respiratory chain: 1, 0
- Fatty Acid Metabolism: 1, 0
- Membrane bioenergetics: 1, 1
- Membrane Metabolism: 1, 0
- Glycogen Metabolism: 1, 1
- Calvin cycle/Pentose phosphate pathway: 1, 0
- Other Amino Acid Metabolism: 1, 0
- Butanoate metabolism: 1, 1
- Tyrosine metabolism: 1, 1
- Glycine, serine, alanine, and threonine metabolism: 1, 1
- ICIT transport: 1, 1
- Channel-type facilitator: 1, 2
- Fructose and mannose metabolism: 1, 1
- Inositol phosphate metabolism: 1, 1
- Inositol Metabolism: 1, 1
- Wood Ljungadhl Pathway: 1, 0
- Energy Metabolism: 1, 2
- Nicotinate and nicotinamide metabolism: 1, 1
- Photorespiration/Glyoxylate Degredation: 1, 0
- CoA Biosynthesis: 1, 1
- Raffinose Metabolism: 1, 2
- Nucleotides: 1, 2
- Glycogen and sucrose metabolism: 1, 0
- Oxidoreduction of electron transfer metabolites: 1, 1
- Lipopolysaccharide biosynthesis: 1, 1
- Cofactor and Prosthetic Group Metabolism: 1, 3
- Tryptophan metabolism: 1, 1
- UREA CYCLE: 1, 7
- Aromatic Compound degradation: 1, 1

Biomass reaction Biomass reaction: 0.000215957 10-Formyltetrahydrofolate + 0.497466 L-Alanine + 0.000215957 S-Adenosyl-L-methionine + 0.286451 L-Arginine + 0.233442 L-Asparagine + 0.233442 L-Aspartate + 52.4155 ATP + 0.00504062 Calcium + 0.00504062 Chloride + 0.000557809 Coenzyme A + 9.68419e-05 Co2+ + 0.129292 CTP + 0.000686609 Cu2+ + 0.0886878 L-Cysteine + 0.0253397 DATP + 0.0261638 DCTP + 0.0261638 DGTP + 0.0253397 DTTP + 0.000215957 Flavin adenine dinucleotide oxidized + 0.00650293 Fe2+ + 0.00756142 Fe3+ + 0.254849 L-Glutamine + 0.254849 L-Glutamate + 0.59329 Glycine + 0.208303 GTP + 47.0666 H2O + 0.0917461 L-Histidine + 0.281354 L-Isoleucine + 0.189029 Potassium + 0.436303 L-Leucine + 0.332324 L-Lysine + 0.148832 L-Methionine + 0.00840103 Magnesium + 0.000215957 5,10-Methylenetetrahydrofolate + 0.000669178 Mn2+ + 9.68419e-05 Menaquinol 8 + 0.00177318 Nicotinamide adenine dinucleotide + 0.000432883 Nicotinamide adenine dinucleotide phosphate + 0.179414 L-Phenylalanine + 0.214074 L-Proline + 0.000215957 Pyridoxal 5'-phosphate + 0.000215957 Riboflavin + 0.208977 L-Serine + 0.004201 Sulfate + 0.000215957 5,6,7,8-Tetrahydrofolate + 0.000215957 Thiamine diphosphate + 0.245675 L-Threonine + 0.0550478 L-Tryptophan + 0.133541 L-Tyrosine + 0.0968419 Undecaprenyl-diphospho-N-acetylmuramoyl-(N-acetylglucosamine)-L-ala-D-glu-meso-2,6-diaminopimeloyl-D-ala-D-ala + 0.139553 UTP + 0.409798 L-Valine + 0.000330231 Zinc => 52.2462 ADP + 52.2462 H+ + 52.242 Phosphate + 0.749462 Diphosphate